# Protein homeostasis > ubiquitin-proteasome system > ubiquitin-fold protein conjugation > ubiquitin conjugation (ubiquitylation) > ubiquitin-ligase E3 activities > RING-domain E3 ligase activities > E3 ubiquitin ligase (PIR)

Organism: Musa acuminata
Source: MapMan bin assignment (PLAZA 5.0)

Genes assigned to this bin (5):
Ma01_g18440, Ma02_g03460, Ma03_g09010, Ma03_g24990, Ma07_g04790

Identifier: 19.2.2.1.4.3.7
Parent bin: Protein homeostasis > ubiquitin-proteasome system > ubiquitin-fold protein conjugation > ubiquitin conjugation (ubiquitylation) > ubiquitin-ligase E3 activities > RING-domain E3 ligase activities
